Prephenate biosynthesis in Mycosarcoma maydis

Class: Metabolic intermediate biosynthesis. Proteins placed by automatic annotation (unreviewed entries).

Sub-pathway: prephenate from chorismate
Step 1 of 1: chorismate mutase (EC 5.4.99.5). Genes: UMAG_04220 (A0A0D1DYV2)
  chorismate = prephenate [RHEA:13897]
